GMP biosynthesis in Enterococcus caccae ATCC BAA-1240

Class: Purine metabolism. Proteins placed by automatic annotation (unreviewed entries).

Sub-pathway: GMP from XMP (L-Gln route)
Step 1 of 1: GMP synthase (glutamine-hydrolyzing) (EC 6.3.5.2). Genes: guaA (UC7_00372, R3U8S5)
  XMP + L-glutamine + ATP + H2O = GMP + L-glutamate + AMP + diphosphate + 2 H(+) [RHEA:11680]
